Organism: Helianthus annuus
Source: MapMan bin assignment (PLAZA 5.0)

Ribosome biogenesis (533):
HanXRQChr01g0000951, HanXRQChr01g0001041, HanXRQChr01g0001311, HanXRQChr01g0002161, HanXRQChr01g0002941, HanXRQChr01g0002961, HanXRQChr01g0002971, HanXRQChr01g0007691, HanXRQChr01g0008641, HanXRQChr01g0010541, HanXRQChr01g0012781, HanXRQChr01g0012911, HanXRQChr01g0013851, HanXRQChr01g0014021, HanXRQChr01g0014631, HanXRQChr01g0015011, HanXRQChr01g0015151, HanXRQChr01g0015241, HanXRQChr01g0018611, HanXRQChr01g0019411, HanXRQChr01g0021831, HanXRQChr01g0024071, HanXRQChr01g0025151, HanXRQChr01g0025221, HanXRQChr01g0027131,
HanXRQChr01g0027441, HanXRQChr01g0027581, HanXRQChr01g0027751, HanXRQChr01g0028031, HanXRQChr01g0029561, HanXRQChr01g0029911, HanXRQChr01g0030651, HanXRQChr02g0036461, HanXRQChr02g0036541, HanXRQChr02g0036991, HanXRQChr02g0037351, HanXRQChr02g0043911, HanXRQChr02g0044021, HanXRQChr02g0045331, HanXRQChr02g0048041, HanXRQChr02g0048451, HanXRQChr02g0048961, HanXRQChr02g0049721, HanXRQChr02g0051911, HanXRQChr02g0051941, HanXRQChr02g0054481, HanXRQChr02g0056671, HanXRQChr03g0061011, HanXRQChr03g0061961, HanXRQChr03g0064321,
HanXRQChr03g0066261, HanXRQChr03g0066511, HanXRQChr03g0067641, HanXRQChr03g0068331, HanXRQChr03g0069931, HanXRQChr03g0069971, HanXRQChr03g0070811, HanXRQChr03g0076001, HanXRQChr03g0076171, HanXRQChr03g0076211, HanXRQChr03g0076971, HanXRQChr03g0078031, HanXRQChr03g0081301, HanXRQChr03g0083541, HanXRQChr03g0085471, HanXRQChr03g0089331, HanXRQChr03g0089601, HanXRQChr03g0089701, HanXRQChr03g0090501, HanXRQChr03g0091081, HanXRQChr03g0092441, HanXRQChr03g0092591, HanXRQChr03g0092671, HanXRQChr03g0092681, HanXRQChr03g0092691,
HanXRQChr03g0092701, HanXRQChr03g0092721, HanXRQChr03g0093051, HanXRQChr04g0094341, HanXRQChr04g0094531, HanXRQChr04g0095161, HanXRQChr04g0096711, HanXRQChr04g0097171, HanXRQChr04g0098471, HanXRQChr04g0099231, HanXRQChr04g0102701, HanXRQChr04g0102711, HanXRQChr04g0105441, HanXRQChr04g0105471, HanXRQChr04g0105831, HanXRQChr04g0106331, HanXRQChr04g0106351, HanXRQChr04g0106401, HanXRQChr04g0106961, HanXRQChr04g0107781, HanXRQChr04g0108111, HanXRQChr04g0109491, HanXRQChr04g0111171, HanXRQChr04g0113291, HanXRQChr04g0114031,
HanXRQChr04g0114171, HanXRQChr04g0114731, HanXRQChr04g0114801, HanXRQChr04g0115571, HanXRQChr04g0115801, HanXRQChr04g0118331, HanXRQChr04g0118701, HanXRQChr04g0118921, HanXRQChr04g0118941, HanXRQChr04g0120111, HanXRQChr04g0122771, HanXRQChr04g0123221, HanXRQChr04g0126221, HanXRQChr04g0128141, HanXRQChr05g0132111, HanXRQChr05g0132361, HanXRQChr05g0133431, HanXRQChr05g0134231, HanXRQChr05g0135751, HanXRQChr05g0137471, HanXRQChr05g0137591, HanXRQChr05g0139491, HanXRQChr05g0139721, HanXRQChr05g0140481, HanXRQChr05g0140561,
HanXRQChr05g0140861, HanXRQChr05g0141401, HanXRQChr05g0141501, HanXRQChr05g0141841, HanXRQChr05g0142571, HanXRQChr05g0142871, HanXRQChr05g0142891, HanXRQChr05g0143841, HanXRQChr05g0147531, HanXRQChr05g0147841, HanXRQChr05g0148201, HanXRQChr05g0148561, HanXRQChr05g0152871, HanXRQChr05g0153791, HanXRQChr05g0153931, HanXRQChr05g0153981, HanXRQChr05g0155331, HanXRQChr05g0158141, HanXRQChr05g0159291, HanXRQChr05g0159851, HanXRQChr05g0159971, HanXRQChr05g0160521, HanXRQChr05g0162001, HanXRQChr05g0162181, HanXRQChr05g0163001,
HanXRQChr05g0163131, HanXRQChr06g0163701, HanXRQChr06g0163711, HanXRQChr06g0163741, HanXRQChr06g0163831, HanXRQChr06g0163851, HanXRQChr06g0164551, HanXRQChr06g0167161, HanXRQChr06g0168341, HanXRQChr06g0168931, HanXRQChr06g0169021, HanXRQChr06g0171481, HanXRQChr06g0171911, HanXRQChr06g0172051, HanXRQChr06g0172071, HanXRQChr06g0172161, HanXRQChr06g0172191, HanXRQChr06g0172351, HanXRQChr06g0172461, HanXRQChr06g0173351, HanXRQChr06g0175431, HanXRQChr06g0175811, HanXRQChr06g0176081, HanXRQChr06g0176881, HanXRQChr06g0179501,
HanXRQChr06g0179561, HanXRQChr06g0180991, HanXRQChr06g0181321, HanXRQChr06g0181331, HanXRQChr06g0182241, HanXRQChr06g0182621, HanXRQChr07g0186551, HanXRQChr07g0186911, HanXRQChr07g0187351, HanXRQChr07g0187411, HanXRQChr07g0187421, HanXRQChr07g0193191, HanXRQChr07g0193791, HanXRQChr07g0194301, HanXRQChr07g0195651, HanXRQChr07g0195841, HanXRQChr07g0196451, HanXRQChr07g0197831, HanXRQChr07g0197841, HanXRQChr07g0197931, HanXRQChr07g0198151, HanXRQChr07g0200701, HanXRQChr07g0200791, HanXRQChr07g0202261, HanXRQChr07g0204461,
HanXRQChr07g0205751, HanXRQChr08g0207741, HanXRQChr08g0207921, HanXRQChr08g0210461, HanXRQChr08g0210601, HanXRQChr08g0210901, HanXRQChr08g0216931, HanXRQChr08g0217071, HanXRQChr08g0217281, HanXRQChr08g0218021, HanXRQChr08g0218071, HanXRQChr08g0219951, HanXRQChr08g0220201, HanXRQChr08g0220591, HanXRQChr08g0222201, HanXRQChr08g0222751, HanXRQChr08g0223931, HanXRQChr08g0224051, HanXRQChr08g0226761, HanXRQChr08g0227641, HanXRQChr08g0227981, HanXRQChr08g0228181, HanXRQChr08g0230861, HanXRQChr08g0231721, HanXRQChr08g0232741,
HanXRQChr08g0234871, HanXRQChr08g0235841, HanXRQChr09g0237981, HanXRQChr09g0238371, HanXRQChr09g0238521, HanXRQChr09g0239911, HanXRQChr09g0242291, HanXRQChr09g0243311, HanXRQChr09g0244751, HanXRQChr09g0245691, HanXRQChr09g0246161, HanXRQChr09g0246901, HanXRQChr09g0250361, HanXRQChr09g0250371, HanXRQChr09g0250441, HanXRQChr09g0250721, HanXRQChr09g0252071, HanXRQChr09g0252461, HanXRQChr09g0252901, HanXRQChr09g0254261, HanXRQChr09g0256421, HanXRQChr09g0258341, HanXRQChr09g0259971, HanXRQChr09g0261511, HanXRQChr09g0262651,
HanXRQChr09g0264221, HanXRQChr09g0265371, HanXRQChr09g0269371, HanXRQChr09g0269911, HanXRQChr09g0270191, HanXRQChr09g0271401, HanXRQChr09g0273011, HanXRQChr09g0273051, HanXRQChr09g0273091, HanXRQChr09g0274481, HanXRQChr09g0274511, HanXRQChr09g0276661, HanXRQChr09g0277011, HanXRQChr09g0277391, HanXRQChr10g0278811, HanXRQChr10g0280671, HanXRQChr10g0280801, HanXRQChr10g0281211, HanXRQChr10g0281671, HanXRQChr10g0282311, HanXRQChr10g0282331, HanXRQChr10g0284671, HanXRQChr10g0284761, HanXRQChr10g0285551, HanXRQChr10g0287141,
HanXRQChr10g0287311, HanXRQChr10g0290691, HanXRQChr10g0292141, HanXRQChr10g0292161, HanXRQChr10g0295381, HanXRQChr10g0296191, HanXRQChr10g0297151, HanXRQChr10g0297731, HanXRQChr10g0297881, HanXRQChr10g0299731, HanXRQChr10g0300141, HanXRQChr10g0300171, HanXRQChr10g0302451, HanXRQChr10g0303321, HanXRQChr10g0303971, HanXRQChr10g0305091, HanXRQChr10g0305141, HanXRQChr10g0305311, HanXRQChr10g0305931, HanXRQChr10g0306991, HanXRQChr10g0309081, HanXRQChr10g0309811, HanXRQChr10g0311801, HanXRQChr10g0311931, HanXRQChr10g0313151,
HanXRQChr10g0314531, HanXRQChr10g0314791, HanXRQChr10g0315451, HanXRQChr10g0318391, HanXRQChr10g0319051, HanXRQChr10g0319081, HanXRQChr11g0320281, HanXRQChr11g0321341, HanXRQChr11g0323501, HanXRQChr11g0323631, HanXRQChr11g0324631, HanXRQChr11g0326011, HanXRQChr11g0329731, HanXRQChr11g0330521, HanXRQChr11g0331161, HanXRQChr11g0331881, HanXRQChr11g0334851, HanXRQChr11g0335681, HanXRQChr11g0336791, HanXRQChr11g0337141, HanXRQChr11g0338321, HanXRQChr11g0338801, HanXRQChr11g0338991, HanXRQChr11g0339541, HanXRQChr11g0341951,
HanXRQChr11g0342101, HanXRQChr11g0342791, HanXRQChr11g0344261, HanXRQChr11g0345381, HanXRQChr11g0345891, HanXRQChr11g0346031, HanXRQChr11g0346751, HanXRQChr11g0346811, HanXRQChr11g0347221, HanXRQChr11g0352401, HanXRQChr11g0353771, HanXRQChr12g0355081, HanXRQChr12g0356331, HanXRQChr12g0356931, HanXRQChr12g0358011, HanXRQChr12g0360141, HanXRQChr12g0360151, HanXRQChr12g0360691, HanXRQChr12g0362521, HanXRQChr12g0362941, HanXRQChr12g0363771, HanXRQChr12g0363781, HanXRQChr12g0368811, HanXRQChr12g0369371, HanXRQChr12g0370591,
HanXRQChr12g0371191, HanXRQChr12g0371591, HanXRQChr12g0372311, HanXRQChr12g0373701, HanXRQChr12g0374041, HanXRQChr12g0374331, HanXRQChr12g0374931, HanXRQChr12g0375031, HanXRQChr12g0376191, HanXRQChr12g0376551, HanXRQChr12g0377641, HanXRQChr12g0380701, HanXRQChr12g0380741, HanXRQChr12g0381091, HanXRQChr12g0381141, HanXRQChr12g0381461, HanXRQChr12g0382261, HanXRQChr12g0383151, HanXRQChr12g0383641, HanXRQChr12g0384061, HanXRQChr13g0390711, HanXRQChr13g0391831, HanXRQChr13g0396291, HanXRQChr13g0397041, HanXRQChr13g0397051,
HanXRQChr13g0397821, HanXRQChr13g0398911, HanXRQChr13g0399621, HanXRQChr13g0399741, HanXRQChr13g0400681, HanXRQChr13g0401171, HanXRQChr13g0401511, HanXRQChr13g0407421, HanXRQChr13g0407551, HanXRQChr13g0407861, HanXRQChr13g0408051, HanXRQChr13g0411061, HanXRQChr13g0415261, HanXRQChr13g0416481, HanXRQChr13g0418281, HanXRQChr13g0419171, HanXRQChr13g0419951, HanXRQChr13g0420181, HanXRQChr13g0423191, HanXRQChr13g0424451, HanXRQChr13g0424541, HanXRQChr14g0430751, HanXRQChr14g0431711, HanXRQChr14g0432261, HanXRQChr14g0432741,
HanXRQChr14g0435181, HanXRQChr14g0435651, HanXRQChr14g0437741, HanXRQChr14g0438341, HanXRQChr14g0441421, HanXRQChr14g0443971, HanXRQChr14g0445451, HanXRQChr14g0445541, HanXRQChr14g0450021, HanXRQChr14g0450101, HanXRQChr14g0450481, HanXRQChr14g0451591, HanXRQChr14g0451681, HanXRQChr14g0451691, HanXRQChr14g0454001, HanXRQChr14g0454081, HanXRQChr14g0454671, HanXRQChr14g0455921, HanXRQChr14g0456091, HanXRQChr14g0456591, HanXRQChr14g0456901, HanXRQChr14g0457581, HanXRQChr14g0457691, HanXRQChr14g0457761, HanXRQChr14g0458331,
HanXRQChr14g0458851, HanXRQChr14g0461301, HanXRQChr14g0462651, HanXRQChr15g0463041, HanXRQChr15g0463911, HanXRQChr15g0464291, HanXRQChr15g0464941, HanXRQChr15g0464981, HanXRQChr15g0465141, HanXRQChr15g0465651, HanXRQChr15g0466781, HanXRQChr15g0466801, HanXRQChr15g0467391, HanXRQChr15g0468251, HanXRQChr15g0469031, HanXRQChr15g0470411, HanXRQChr15g0471481, HanXRQChr15g0474831, HanXRQChr15g0474841, HanXRQChr15g0476651, HanXRQChr15g0477271, HanXRQChr15g0479091, HanXRQChr15g0479101, HanXRQChr15g0480121, HanXRQChr15g0480771,
HanXRQChr15g0481981, HanXRQChr15g0484211, HanXRQChr15g0485961, HanXRQChr15g0488111, HanXRQChr15g0488771, HanXRQChr15g0489901, HanXRQChr15g0490131, HanXRQChr15g0491531, HanXRQChr15g0491571, HanXRQChr15g0491751, HanXRQChr15g0491881, HanXRQChr15g0493991, HanXRQChr15g0494051, HanXRQChr15g0494121, HanXRQChr15g0496911, HanXRQChr15g0497041, HanXRQChr16g0497671, HanXRQChr16g0497801, HanXRQChr16g0498221, HanXRQChr16g0498621, HanXRQChr16g0499641, HanXRQChr16g0499761, HanXRQChr16g0500001, HanXRQChr16g0502291, HanXRQChr16g0503401,
HanXRQChr16g0504351, HanXRQChr16g0505091, HanXRQChr16g0508001, HanXRQChr16g0509051, HanXRQChr16g0510931, HanXRQChr16g0511141, HanXRQChr16g0511391, HanXRQChr16g0512831, HanXRQChr16g0513211, HanXRQChr16g0514881, HanXRQChr16g0514981, HanXRQChr16g0515111, HanXRQChr16g0516751, HanXRQChr16g0517261, HanXRQChr16g0519101, HanXRQChr16g0519201, HanXRQChr16g0519641, HanXRQChr16g0520021, HanXRQChr16g0520981, HanXRQChr16g0521071, HanXRQChr16g0522741, HanXRQChr16g0524861, HanXRQChr16g0525171, HanXRQChr16g0526221, HanXRQChr16g0527821,
HanXRQChr16g0529981, HanXRQChr16g0531281, HanXRQChr17g0533211, HanXRQChr17g0533251, HanXRQChr17g0535571, HanXRQChr17g0536331, HanXRQChr17g0540551, HanXRQChr17g0540741, HanXRQChr17g0543641, HanXRQChr17g0543661, HanXRQChr17g0544851, HanXRQChr17g0545211, HanXRQChr17g0545251, HanXRQChr17g0546981, HanXRQChr17g0551711, HanXRQChr17g0551761, HanXRQChr17g0555921, HanXRQChr17g0561621, HanXRQChr17g0562231, HanXRQChr17g0562511, HanXRQChr17g0562581, HanXRQChr17g0562631, HanXRQChr17g0563081, HanXRQChr17g0563451, HanXRQChr17g0563471,
HanXRQChr17g0564331, HanXRQChr17g0566981, HanXRQChr17g0567801, HanXRQChr17g0569471, HanXRQChr17g0569881, HanXRQChr17g0570741, HanXRQChr17g0570761, HanXRQChr17g0570771

Aminoacyl-tRNA synthetase activities (74):
HanXRQChr01g0007201 HanXRQChr01g0023061 HanXRQChr01g0030431 HanXRQChr01g0030441 HanXRQChr02g0044331 HanXRQChr02g0059041 HanXRQChr03g0069101 HanXRQChr03g0071281 HanXRQChr03g0071441 HanXRQChr03g0077621 HanXRQChr03g0077631 HanXRQChr03g0078721 HanXRQChr03g0080971 HanXRQChr03g0082931 HanXRQChr03g0082941 HanXRQChr03g0087211 HanXRQChr03g0087741 HanXRQChr04g0099811 HanXRQChr04g0120461 HanXRQChr05g0132171 HanXRQChr05g0132181 HanXRQChr06g0174211 HanXRQChr06g0174221 HanXRQChr07g0194841 HanXRQChr07g0195751
HanXRQChr07g0202161 HanXRQChr07g0206941 HanXRQChr08g0226751 HanXRQChr09g0244411 HanXRQChr09g0246831 HanXRQChr09g0247741 HanXRQChr09g0260401 HanXRQChr09g0270121 HanXRQChr09g0272701 HanXRQChr10g0283681 HanXRQChr10g0297421 HanXRQChr10g0306381 HanXRQChr10g0310431 HanXRQChr11g0333651 HanXRQChr11g0337711 HanXRQChr11g0338201 HanXRQChr11g0342691 HanXRQChr12g0367151 HanXRQChr12g0371141 HanXRQChr12g0378191 HanXRQChr12g0383391 HanXRQChr13g0387351 HanXRQChr13g0392881 HanXRQChr13g0405211 HanXRQChr13g0411251
HanXRQChr13g0411261 HanXRQChr14g0432441 HanXRQChr14g0437911 HanXRQChr14g0446281 HanXRQChr14g0454441 HanXRQChr14g0455171 HanXRQChr14g0460711 HanXRQChr14g0461381 HanXRQChr15g0469351 HanXRQChr15g0480911 HanXRQChr15g0484831 HanXRQChr15g0488241 HanXRQChr16g0508691 HanXRQChr16g0510261 HanXRQChr16g0511351 HanXRQChr16g0516961 HanXRQChr16g0521111 HanXRQChr17g0538891 HanXRQChr17g0539061 HanXRQChr17g0544291 HanXRQChr17g0553691 HanXRQChr17g0559071 HanXRQChr17g0559451 HanXRQChr17g0569601

MRNA quality control (48):
HanXRQChr01g0001871 HanXRQChr01g0029351 HanXRQChr03g0061551 HanXRQChr03g0066561 HanXRQChr03g0066881 HanXRQChr03g0067961 HanXRQChr03g0071621 HanXRQChr03g0074341 HanXRQChr03g0077291 HanXRQChr03g0086991 HanXRQChr03g0090121 HanXRQChr03g0090131 HanXRQChr04g0096761 HanXRQChr04g0122211 HanXRQChr05g0141721 HanXRQChr05g0156871 HanXRQChr05g0162231 HanXRQChr06g0172011 HanXRQChr06g0182771 HanXRQChr07g0200911 HanXRQChr08g0237371 HanXRQChr08g0237461 HanXRQChr08g0237471 HanXRQChr09g0240751 HanXRQChr09g0249081
HanXRQChr09g0252831 HanXRQChr09g0265821 HanXRQChr10g0278511 HanXRQChr10g0312111 HanXRQChr10g0314941 HanXRQChr11g0346501 HanXRQChr11g0351591 HanXRQChr11g0353941 HanXRQChr12g0366401 HanXRQChr12g0371811 HanXRQChr13g0401231 HanXRQChr13g0418431 HanXRQChr13g0418441 HanXRQChr13g0425441 HanXRQChr14g0445991 HanXRQChr14g0455931 HanXRQChr14g0460881 HanXRQChr15g0471691 HanXRQChr15g0480381 HanXRQChr15g0485441 HanXRQChr15g0493591 HanXRQChr17g0542101 HanXRQChr17g0552391

Translation initiation (107):
HanXRQChr14g0432091, HanXRQChr16g0503421, HanXRQChr12g0354681, HanXRQChr03g0089361, HanXRQChr14g0454791, HanXRQChr02g0032061, HanXRQChr05g0157741, HanXRQChr10g0303561, HanXRQChr01g0028191, HanXRQChr12g0382881, HanXRQChr05g0150981, HanXRQChr11g0341881, HanXRQChr06g0165631, HanXRQChr02g0040771, HanXRQChr14g0451101, HanXRQChr01g0023891, HanXRQChr09g0247971, HanXRQChr17g0547371, HanXRQChr12g0383221, HanXRQChr10g0313681, HanXRQChr05g0145131, HanXRQChr10g0301801, HanXRQChr08g0233421, HanXRQChr10g0319821, HanXRQChr10g0287681,
HanXRQChr07g0194781, HanXRQChr07g0189311, HanXRQChr11g0325531, HanXRQChr10g0306561, HanXRQChr16g0515871, HanXRQChr14g0457481, HanXRQChr10g0319471, HanXRQChr10g0319481, HanXRQChr10g0310601, HanXRQChr14g0434841, HanXRQChr11g0338831, HanXRQChr16g0508761, HanXRQChr17g0546121, HanXRQChr04g0118341, HanXRQChr17g0546951, HanXRQChr16g0514341, HanXRQChr03g0089371, HanXRQChr17g0562571, HanXRQChr09g0258901, HanXRQChr11g0349361, HanXRQChr05g0159351, HanXRQChr03g0088081, HanXRQChr17g0547381, HanXRQChr06g0165701, HanXRQChr09g0276081,
HanXRQChr04g0103381, HanXRQChr04g0122891, HanXRQChr07g0193981, HanXRQChr16g0526071, HanXRQChr06g0164121, HanXRQChr02g0054581, HanXRQChr10g0309871, HanXRQChr13g0419981, HanXRQChr16g0520961, HanXRQChr12g0357731, HanXRQChr15g0469811, HanXRQChr14g0452151, HanXRQChr13g0397851, HanXRQChr08g0230261, HanXRQChr09g0238051, HanXRQChr16g0515011, HanXRQChr12g0358791, HanXRQChr10g0290061, HanXRQChr05g0147621, HanXRQChr01g0024741, HanXRQChr04g0126161, HanXRQChr15g0486631, HanXRQChr17g0564901, HanXRQChr09g0258441, HanXRQChr07g0202471,
HanXRQChr15g0496481, HanXRQChr08g0236271, HanXRQChr15g0480151, HanXRQChr16g0516221, HanXRQChr04g0128121, HanXRQChr14g0460011, HanXRQChr15g0494721, HanXRQChr03g0091131, HanXRQChr04g0109401, HanXRQChr11g0343621, HanXRQChr11g0330181, HanXRQChr09g0266861, HanXRQChr12g0355961, HanXRQChr12g0371941, HanXRQChr01g0003681, HanXRQChr13g0402151, HanXRQChr15g0472411, HanXRQChr01g0006971, HanXRQChr04g0116341, HanXRQChr15g0483441, HanXRQChr11g0337801, HanXRQChr10g0303571, HanXRQChr01g0003861, HanXRQChr12g0355981, HanXRQChr06g0178461,
HanXRQChr03g0064031, HanXRQChr08g0229101, HanXRQChr16g0507301, HanXRQChr11g0352181, HanXRQChr02g0049931, HanXRQChr09g0268231, HanXRQChr09g0244911

Translation elongation (45):
HanXRQChr02g0037671, HanXRQChr02g0056011, HanXRQChr02g0059791, HanXRQChr03g0068021, HanXRQChr03g0082011, HanXRQChr04g0107691, HanXRQChr04g0112631, HanXRQChr04g0128381, HanXRQChr05g0160611, HanXRQChr06g0164571, HanXRQChr06g0178731, HanXRQChr06g0183611, HanXRQChr07g0197421, HanXRQChr08g0210561, HanXRQChr08g0211051, HanXRQChr09g0246511, HanXRQChr09g0263461, HanXRQChr09g0270931, HanXRQChr09g0272091, HanXRQChr09g0273081, HanXRQChr10g0281111, HanXRQChr10g0299441, HanXRQChr10g0299471, HanXRQChr11g0334971, HanXRQChr11g0347161,
HanXRQChr12g0362701, HanXRQChr12g0375061, HanXRQChr13g0398491, HanXRQChr13g0401491, HanXRQChr13g0404451, HanXRQChr13g0409341, HanXRQChr14g0453011, HanXRQChr14g0454211, HanXRQChr14g0454691, HanXRQChr15g0481631, HanXRQChr15g0481651, HanXRQChr15g0481661, HanXRQChr16g0497701, HanXRQChr16g0502561, HanXRQChr16g0502611, HanXRQChr16g0502761, HanXRQChr16g0506951, HanXRQChr16g0513601, HanXRQChr16g0516291, HanXRQChr17g0545401

Translation termination (4):
HanXRQChr08g0227501, HanXRQChr08g0227511, HanXRQChr08g0233701, HanXRQChr11g0320321

Organelle machinery (380):
HanXRQChr07g0201021 HanXRQChr06g0180681 HanXRQChr12g0354621 HanXRQChr00c0126g0571811 HanXRQChr10g0303121 HanXRQCPg0580181 HanXRQChr16g0501501 HanXRQChr00c0593g0576401 HanXRQChr10g0302361 HanXRQChr01g0021361 HanXRQChr12g0369871 HanXRQChr03g0090821 HanXRQChr03g0087831 HanXRQChr00c0451g0574831 HanXRQChr05g0129621 HanXRQChr10g0283611 HanXRQChr05g0152521 HanXRQChr10g0290461 HanXRQChr10g0318041 HanXRQChr01g0020291 HanXRQChr16g0510751 HanXRQChr01g0020221 HanXRQChr00c0557g0575731 HanXRQMTg0579601 HanXRQChr08g0221201
HanXRQChr11g0345281 HanXRQChr07g0198851 HanXRQChr05g0152481 HanXRQChr11g0327121 HanXRQChr12g0369851 HanXRQChr06g0170291 HanXRQCPg0579941 HanXRQChr00c0336g0573701 HanXRQChr10g0318141 HanXRQChr16g0531301 HanXRQChr08g0214241 HanXRQChr10g0284371 HanXRQChr00c0593g0576351 HanXRQChr00c0394g0574531 HanXRQChr13g0389461 HanXRQChr04g0128021 HanXRQChr00c0572g0575951 HanXRQChr05g0154721 HanXRQChr00c0925g0577891 HanXRQChr00c0165g0572201 HanXRQChr11g0345291 HanXRQChr16g0513961 HanXRQChr08g0210191 HanXRQChr02g0046671 HanXRQChr11g0326621
HanXRQCPg0580221 HanXRQChr10g0289311 HanXRQChr10g0317941 HanXRQChr04g0099341 HanXRQChr16g0500031 HanXRQChr04g0095111 HanXRQChr04g0127491 HanXRQChr00c0349g0574011 HanXRQChr00c0747g0577141 HanXRQChr09g0268981 HanXRQChr04g0094291 HanXRQChr17g0543051 HanXRQChr13g0416571 HanXRQChr02g0059741 HanXRQChr04g0117601 HanXRQChr08g0213401 HanXRQChr00c0593g0576411 HanXRQChr00c0394g0574551 HanXRQChr11g0331601 HanXRQChr13g0415481 HanXRQChr07g0203121 HanXRQChr00c0496g0575201 HanXRQCPg0580331 HanXRQChr05g0138951 HanXRQChr14g0459431
HanXRQChr00c0593g0576381 HanXRQChr00c0690g0576771 HanXRQChr04g0107531 HanXRQChr07g0188771 HanXRQChr02g0041611 HanXRQChr04g0105951 HanXRQChr16g0510761 HanXRQChr05g0156251 HanXRQChr10g0314501 HanXRQChr00c0557g0575791 HanXRQChr14g0439821 HanXRQChr11g0345201 HanXRQChr00c0439g0574751 HanXRQChr12g0369931 HanXRQChr09g0262341 HanXRQChr09g0258481 HanXRQChr14g0428081 HanXRQChr15g0465421 HanXRQChr07g0196421 HanXRQChr06g0183951 HanXRQChr10g0318021 HanXRQChr03g0060471 HanXRQChr16g0506671 HanXRQChr10g0289301 HanXRQChr15g0484171
HanXRQChr04g0094281 HanXRQChr04g0127501 HanXRQChr00c0313g0573451 HanXRQChr05g0163571 HanXRQChr15g0476311 HanXRQChr16g0531921 HanXRQChr11g0330011 HanXRQChr10g0302621 HanXRQCPg0579911 HanXRQChr07g0190371 HanXRQChr16g0530781 HanXRQChr05g0131081 HanXRQChr00c0585g0576271 HanXRQChr04g0116001 HanXRQChr08g0207991 HanXRQCPg0580171 HanXRQChr16g0522361 HanXRQChr04g0113831 HanXRQChr01g0002451 HanXRQChr10g0284401 HanXRQChr01g0000121 HanXRQChr09g0253381 HanXRQChr05g0152531 HanXRQChr10g0319441 HanXRQChr10g0310901
HanXRQChr01g0020311 HanXRQChr10g0318051 HanXRQChr11g0326871 HanXRQChr09g0239771 HanXRQChr03g0088221 HanXRQChr15g0489691 HanXRQChr01g0020141 HanXRQChr16g0504311 HanXRQChr02g0052621 HanXRQChr09g0247171 HanXRQChr10g0289201 HanXRQChr10g0284381 HanXRQCPg0580381 HanXRQChr05g0155531 HanXRQChr02g0052601 HanXRQChr17g0554561 HanXRQChr10g0305361 HanXRQChr12g0369861 HanXRQChr10g0282441 HanXRQChr10g0308131 HanXRQChr10g0279261 HanXRQChr00c0386g0574431 HanXRQChr02g0044851 HanXRQChr11g0345271 HanXRQChr02g0059641
HanXRQChr17g0560431 HanXRQChr10g0303901 HanXRQChr14g0429531 HanXRQChr10g0284421 HanXRQChr16g0500481 HanXRQChr04g0096301 HanXRQChr10g0282371 HanXRQChr00c0557g0575711 HanXRQChr17g0535041 HanXRQMTg0579191 HanXRQMTg0579431 HanXRQChr11g0345191 HanXRQChr08g0233931 HanXRQChr10g0318061 HanXRQCPg0580101 HanXRQChr00c0925g0577901 HanXRQChr01g0013351 HanXRQChr13g0409631 HanXRQChr00c0392g0574491 HanXRQChr04g0126911 HanXRQChr04g0123001 HanXRQChr08g0236341 HanXRQChr01g0020211 HanXRQChr10g0318071 HanXRQChr02g0055341
HanXRQChr02g0041471 HanXRQChr13g0413731 HanXRQChr00c0272g0573001 HanXRQChr05g0157031 HanXRQCPg0580201 HanXRQChr06g0184041 HanXRQChr10g0283591 HanXRQChr03g0068601 HanXRQChr11g0326891 HanXRQChr00c0593g0576361 HanXRQChr12g0369841 HanXRQChr08g0207721 HanXRQChr13g0413661 HanXRQChr02g0052581 HanXRQChr17g0563441 HanXRQChr10g0318161 HanXRQChr01g0014371 HanXRQChr11g0326951 HanXRQChr05g0130501 HanXRQChr11g0327011 HanXRQChr04g0095131 HanXRQChr00c0214g0572651 HanXRQChr04g0118871 HanXRQChr01g0020201 HanXRQChr13g0413781
HanXRQChr05g0151391 HanXRQChr14g0460151 HanXRQChr14g0450421 HanXRQChr14g0432301 HanXRQChr01g0002401 HanXRQChr04g0127451 HanXRQChr01g0004801 HanXRQChr08g0221901 HanXRQChr06g0173571 HanXRQChr17g0554551 HanXRQChr02g0052591 HanXRQChr11g0326731 HanXRQChr05g0152001 HanXRQMTg0579641 HanXRQChr09g0256061 HanXRQChr10g0318151 HanXRQChr10g0294191 HanXRQChr11g0332801 HanXRQCPg0580441 HanXRQChr17g0569671 HanXRQChr02g0044861 HanXRQChr01g0020301 HanXRQChr06g0176831 HanXRQChr05g0139891 HanXRQChr11g0326881
HanXRQChr12g0355891 HanXRQChr17g0562561 HanXRQChr11g0326961 HanXRQChr16g0504301 HanXRQChr17g0569761 HanXRQChr14g0459301 HanXRQChr08g0228141 HanXRQChr06g0167981 HanXRQChr00c0349g0573971 HanXRQChr06g0182851 HanXRQChr05g0154331 HanXRQChr02g0052571 HanXRQChr02g0041601 HanXRQChr14g0445281 HanXRQChr10g0282451 HanXRQChr16g0504741 HanXRQChr10g0284281 HanXRQChr00c0601g0576521 HanXRQChr04g0127471 HanXRQChr11g0326691 HanXRQChr01g0020231 HanXRQChr01g0011361 HanXRQChr07g0196921 HanXRQChr13g0403051 HanXRQChr01g0020181
HanXRQChr08g0227271 HanXRQChr17g0541541 HanXRQChr16g0505961 HanXRQChr13g0413641 HanXRQChr12g0385561 HanXRQChr01g0001471 HanXRQChr05g0135391 HanXRQChr11g0339871 HanXRQChr11g0326971 HanXRQChr05g0163301 HanXRQChr11g0345321 HanXRQChr12g0360791 HanXRQCPg0580081 HanXRQChr10g0318011 HanXRQMTg0579381 HanXRQChr08g0236211 HanXRQChr04g0127401 HanXRQChr02g0041691 HanXRQChr00c0264g0572881 HanXRQChr13g0402731 HanXRQChr17g0569711 HanXRQChr11g0352351 HanXRQChr14g0434851 HanXRQCPg0580281 HanXRQChr08g0210291
HanXRQChr07g0198271 HanXRQChr09g0257481 HanXRQChr00c0314g0573531 HanXRQChr10g0307591 HanXRQChr10g0318741 HanXRQChr15g0486561 HanXRQChr03g0087971 HanXRQChr12g0369891 HanXRQChr10g0305211 HanXRQChr01g0013341 HanXRQCPg0579811 HanXRQChr13g0413481 HanXRQChr10g0297181 HanXRQChr03g0061321 HanXRQChr05g0152581 HanXRQChr00c0557g0575741 HanXRQChr13g0413931 HanXRQChr08g0231141 HanXRQChr08g0210251 HanXRQChr11g0321141 HanXRQChr13g0413711 HanXRQChr00c0055g0571461 HanXRQChr14g0448791 HanXRQCPg0580091 HanXRQChr09g0256691
HanXRQChr16g0501591 HanXRQChr10g0282511 HanXRQChr16g0504721 HanXRQChr11g0321161 HanXRQChr10g0307761 HanXRQChr09g0260281 HanXRQChr02g0044961 HanXRQChr16g0515921 HanXRQChr13g0408121 HanXRQChr00c0368g0574201 HanXRQChr10g0284301 HanXRQChr11g0326981 HanXRQChr13g0389471 HanXRQChr14g0450801 HanXRQChr10g0283601 HanXRQChr01g0017831 HanXRQChr15g0492361 HanXRQChr11g0353951 HanXRQChr10g0284291 HanXRQChr10g0318001 HanXRQChr13g0397181 HanXRQChr03g0072591 HanXRQChr01g0005481 HanXRQChr03g0076231 HanXRQChr04g0101201
HanXRQChr17g0554451 HanXRQChr01g0001631 HanXRQChr05g0147721 HanXRQChr13g0389701 HanXRQChr13g0416611 HanXRQChr04g0123481 HanXRQChr03g0073071 HanXRQChr02g0055961 HanXRQChr12g0357751 HanXRQChr07g0201051 HanXRQChr00c0496g0575161 HanXRQChr12g0376481 HanXRQChr01g0008911 HanXRQChr16g0519651 HanXRQChr01g0028391 HanXRQChr00c0339g0573821 HanXRQChr16g0526141 HanXRQChr13g0413881 HanXRQChr01g0009931 HanXRQChr00c0314g0573541 HanXRQChr11g0321191 HanXRQChr16g0504411 HanXRQChr10g0300661 HanXRQChr16g0518331 HanXRQChr05g0152951
HanXRQChr10g0314901 HanXRQChr11g0333781 HanXRQChr10g0284391 HanXRQChr10g0284441 HanXRQChr11g0320811 HanXRQChr08g0231921 HanXRQChr12g0362931 HanXRQChr00c0394g0574541 HanXRQChr04g0095121 HanXRQChr05g0152561 HanXRQChr05g0149261 HanXRQChr05g0152361 HanXRQChr16g0529021 HanXRQChr11g0321091 HanXRQChr15g0490891 HanXRQChr15g0488331 HanXRQChr10g0305801 HanXRQChr05g0136281 HanXRQChr07g0190751 HanXRQChr14g0450701 HanXRQChr11g0321111 HanXRQChr01g0029381 HanXRQChr17g0534641 HanXRQChr07g0194891 HanXRQCPg0580191
HanXRQChr11g0341541 HanXRQChr01g0030591 HanXRQChr01g0017121 HanXRQChr05g0152571 HanXRQChr13g0413861

MapMan bin: Protein biosynthesis
Identifier: 17
Child terms with annotated genes: Protein biosynthesis > ribosome biogenesis (533); Protein biosynthesis > aminoacyl-tRNA synthetase activities (74); Protein biosynthesis > mRNA quality control (48); Protein biosynthesis > translation initiation (107); Protein biosynthesis > translation elongation (45); Protein biosynthesis > translation termination (4); Protein biosynthesis > organelle machinery (380)
